# Glycerophospholipid metabolism - Delphinus delphis (saddleback dolphin)
KEGG pathway ddp00564
Organism: Delphinus delphis (saddleback dolphin) (Eukaryotes > Animals > Mammals > Artiodactyla)
Projected from a reference pathway through KEGG orthologs, so not all of it need apply to this organism.
Class: Metabolism > Lipid metabolism

Phosphatidylcholine (PC) biosynthesis, choline => PC (module M00090, complete in this genome)
(1) Choline => Choline phosphate. ATP + Choline <=> ADP + Choline phosphate (R01021, EC 2.7.1.32). Catalysed by choline/ethanolamine kinase: CHKA (132430140), CHKB (132434187).
(2) Choline phosphate => CDP-choline. CTP + Choline phosphate <=> Diphosphate + CDP-choline (R01890, EC 2.7.7.15). Catalysed by choline-phosphate cytidylyltransferase: PCYT1B (132418701), PCYT1A (132424787).
(3) CDP-choline => Phosphatidylcholine. CDP-choline + 1,2-Diacyl-sn-glycerol <=> CMP + Phosphatidylcholine (R01321, EC 2.7.8.2). Catalysed by diacylglycerol cholinephosphotransferase: CHPT1 (132433987); choline/ethanolamine phosphotransferase: CEPT1 (132435098).

Phosphatidylcholine (PC) biosynthesis, PE => PC (module M00091, complete in this genome)
(1) Phosphatidylethanolamine => Phosphatidyl-N-methylethanolamine. S-Adenosyl-L-methionine + Phosphatidylethanolamine <=> S-Adenosyl-L-homocysteine + Phosphatidyl-N-methylethanolamine (R02056, EC 2.1.1.17). Catalysed by phosphatidylethanolamine/phosphatidyl-N-methylethanolamine N-methyltransferase: PEMT (132415012).
(2) Phosphatidyl-N-methylethanolamine => Phosphatidyl-N-dimethylethanolamine. S-Adenosyl-L-methionine + Phosphatidyl-N-methylethanolamine <=> S-Adenosyl-L-homocysteine + Phosphatidyl-N-dimethylethanolamine (R03424, EC 2.1.1.71). Catalysed by phosphatidylethanolamine/phosphatidyl-N-methylethanolamine N-methyltransferase: PEMT.
(3) Phosphatidyl-N-dimethylethanolamine => Phosphatidylcholine. S-Adenosyl-L-methionine + Phosphatidyl-N-dimethylethanolamine <=> S-Adenosyl-L-homocysteine + Phosphatidylcholine (R01320, EC 2.1.1.71). Catalysed by phosphatidylethanolamine/phosphatidyl-N-methylethanolamine N-methyltransferase: PEMT.

Phosphatidylethanolamine (PE) biosynthesis, ethanolamine => PE (module M00092, complete in this genome)
(1) Ethanolamine => Ethanolamine phosphate. ATP + Ethanolamine <=> ADP + Ethanolamine phosphate (R01468, EC 2.7.1.82). Catalysed by ethanolamine kinase: ETNK2 (132413967), ETNK1 (132433548); choline/ethanolamine kinase: CHKA, CHKB.
(2) Ethanolamine phosphate => CDP-ethanolamine. CTP + Ethanolamine phosphate <=> Diphosphate + CDP-ethanolamine (R02038, EC 2.7.7.14). Catalysed by ethanolamine-phosphate cytidylyltransferase: PCYT2 (132415219).
(3) CDP-ethanolamine => Phosphatidylethanolamine. CDP-ethanolamine + 1,2-Diacyl-sn-glycerol <=> CMP + Phosphatidylethanolamine (R02057, EC 2.7.8.1). Catalysed by ethanolaminephosphotransferase: 132426304, SELENOI (132435064); choline/ethanolamine phosphotransferase: CEPT1.

Phosphatidylethanolamine (PE) biosynthesis, PA => PS => PE (module M00093, partly present)
(1) Phosphatidate => CDP-diacylglycerol. CTP + Phosphatidate <=> Diphosphate + CDP-diacylglycerol (R01799, EC 2.7.7.41). Catalysed by phosphatidate cytidylyltransferase: CDS1 (132425358), CDS2 (132437777).
(2) CDP-diacylglycerol => Phosphatidylserine. Reaction R01800. No gene is listed for this step.
(3) Phosphatidylserine => Phosphatidylethanolamine. Phosphatidylserine <=> Phosphatidylethanolamine + CO2 (R02055, EC 4.1.1.65). Catalysed by phosphatidylserine decarboxylase: PISD (132436022).

Further reactions
  Choline => Acetylcholine. Acetyl-CoA + Choline <=> CoA + Acetylcholine (R01023, EC 2.3.1.6). Catalysed by choline O-acetyltransferase: CHAT (132439389).
  Acetylcholine => Choline. Acetylcholine + H2O <=> Choline + Acetate (R01026, EC 3.1.1.7). Catalysed by acetylcholinesterase: ACHE (132438271).
  Choline phosphate => Choline. Choline phosphate + H2O <=> Choline + Orthophosphate (R06871, EC 3.1.3.75). Catalysed by phosphoethanolamine/phosphocholine phosphatase: PHOSPHO1 (132415021).
  Phosphatidylcholine => Phosphatidate. Phosphatidylcholine + H2O <=> Phosphatidate + Choline (R01310, EC 3.1.4.4). Catalysed by phospholipase D1/2: PLD2 (132414350), PLD1 (132424930); phospholipase D3/4: PLD3 (132417192), PLD4 (132419215).
  Phosphatidate => 1,2-Diacyl-sn-glycerol. Phosphatidate + H2O <=> 1,2-Diacyl-sn-glycerol + Orthophosphate (R02239, EC 3.1.3.4). Catalysed by phospholipid phosphatase: PLPP2 (132421694), PLPP1 (132423580), PLPP3 (132432391); phosphatidate phosphatase LPIN: LPIN1 (132435113), LPIN2 (132435735), LPIN3 (132437543); diacylglycerol diphosphate phosphatase / phosphatidate phosphatase: PLPP5 (132417637), PLPP4 (132439267).
  1,2-Diacyl-sn-glycerol => Phosphatidate. ATP + 1,2-Diacyl-sn-glycerol <=> ADP + Phosphatidate (R02240, EC 2.7.1.107). Catalysed by diacylglycerol kinase (ATP): DGKH (132413502), DGKE (132414171), DGKK (132418359), DGKG (132424852), DGKQ (132426227), DGKD (132428289), DGKZ (132429897), DGKI (132430779), DGKB (132431007), DGKA (132434583).
  Phosphatidylcholine => 1-Acyl-sn-glycero-3-phosphocholine. Phosphatidylcholine + H2O <=> 1-Acyl-sn-glycero-3-phosphocholine + Fatty acid (R01315, EC 3.1.1.4). Catalysed by secretory phospholipase A2: PLA2G5 (132413175), 132413269, PLA2G12A (132426107), 132427932, PLA2G2F (132435747), PLA2G1B (132436486), PLA2G3 (132436535), 132437674, PLA2G12B (132439938); phospholipase B1, membrane-associated: PLB1 (132435480); cytosolic phospholipase A2: PLA2G4E (132419669), PLA2G4D (132419670), PLA2G4F (132419671), PLA2G4B (132420543), PLA2G4A (132424090); calcium-independent phospholipase A2: PLA2G6 (132434071); HRAS-like suppressor 3: 132430009.
  1-Acyl-sn-glycero-3-phosphocholine => Phosphatidylcholine. Acyl-CoA + 1-Acyl-sn-glycero-3-phosphocholine <=> CoA + Phosphatidylcholine (R01318, EC 2.3.1.23). Catalysed by lysophosphatidylcholine acyltransferase / lyso-PAF acetyltransferase: LPCAT2 (132416809), 132422020, LPCAT1 (132423695); lysophospholipid acyltransferase: LPCAT4 (132419642); lysophospholipid acyltransferase 5: LPCAT3 (132433464).
  Phosphatidylcholine => 2-Acyl-sn-glycero-3-phosphocholine. Phosphatidylcholine + H2O <=> 2-Acyl-sn-glycero-3-phosphocholine + Fatty acid (R01316, EC 3.1.1.32). Catalysed by HRAS-like suppressor 3: 132430009.
  Phosphatidylcholine => 1-Acyl-sn-glycero-3-phosphocholine. Phosphatidylcholine + Sterol <=> 1-Acyl-sn-glycero-3-phosphocholine + Steryl ester (R02114, EC 2.3.1.43). Catalysed by lecithin-cholesterol acyltransferase: LCAT (132415968).
  1-Acyl-sn-glycero-3-phosphocholine => sn-Glycero-3-phosphocholine. 1-Acyl-sn-glycero-3-phosphocholine + H2O <=> sn-Glycero-3-phosphocholine + Fatty acid (R02746, EC 3.1.1.5). Catalysed by lysophospholipase I: 132413765; lysophospholipase III: PLA2G15 (132415806); phospholipase B1, membrane-associated: PLB1; lysophospholipid hydrolase: PNPLA6 (132422711), PNPLA7 (132426843).
  sn-Glycero-3-phosphocholine => sn-Glycerol 3-phosphate + Choline. sn-Glycero-3-phosphocholine + H2O <=> Choline + sn-Glycerol 3-phosphate (R01030, EC 3.1.4.2). Catalysed by glycerophosphocholine phosphodiesterase GPCPD1: GPCPD1 (132437778); glycerophosphocholine phosphodiesterase: GDPD5 (132429667).
  sn-Glycerol 3-phosphate <=> Glycerone phosphate. sn-Glycerol 3-phosphate + NAD+ <=> Glycerone phosphate + NADH + H+ (R00842, EC 1.1.1.8). Catalysed by glycerol-3-phosphate dehydrogenase (NAD+): GPD1L (132432130), GPD1 (132433671), 132437292.
  Glycerone phosphate => Acylglycerone phosphate. Acyl-CoA + Glycerone phosphate <=> CoA + Acylglycerone phosphate (R01013, EC 2.3.1.42). Catalysed by glyceronephosphate O-acyltransferase: GNPAT (132440058).
  1-Acyl-sn-glycerol 3-phosphate => Phosphatidate. Phosphatidate + CoA <=> 1-Acyl-sn-glycerol 3-phosphate + Acyl-CoA (R02241, EC 2.3.1.51). Catalysed by lysophosphatidate acyltransferase: AGPAT2 (132426917), AGPAT1 (132432595); lysocardiolipin and lysophospholipid acyltransferase: LCLAT1 (132435011); lysophospholipid acyltransferase 1/2: MBOAT1 (132431802), MBOAT2 (132435138); lysophosphatidic acid acyltransferase / lysophosphatidylinositol acyltransferase: AGPAT3 (132424520); lysophosphatidiate acyltransferase: AGPAT5 (132417678).
  sn-Glycerol 3-phosphate <=> Glycerone phosphate. sn-Glycerol 3-phosphate + FAD <=> Glycerone phosphate + FADH2 (R00848, EC 1.1.5.3). Catalysed by glycerol-3-phosphate dehydrogenase: GPD2 (132428626).
  sn-Glycerol 3-phosphate => 1-Acyl-sn-glycerol 3-phosphate. sn-Glycerol 3-phosphate + Acyl-CoA <=> 1-Acyl-sn-glycerol 3-phosphate + CoA (R00851, EC 2.3.1.15). Catalysed by glycerol-3-phosphate O-acyltransferase 1/2: 132435227, GPAM (132439602); glycerol-3-phosphate O-acyltransferase 3/4: GPAT4 (132417579), GPAT3 (132425851).
  CDP-glycerol => sn-Glycerol 3-phosphate. CDP-glycerol + H2O <=> CMP + sn-Glycerol 3-phosphate (R00855, EC 3.6.1.16). Catalysed by manganese-dependent ADP-ribose/CDP-alcohol diphosphatase: ADPRM (132414535).
  Phosphatidylcholine => Phosphatidylserine. Phosphatidylcholine + L-Serine <=> Phosphatidylserine + Choline (R07377). Catalysed by phosphatidylserine synthase 1: PTDSS1 (132413154).
  Phosphatidylserine => 2-Acyl-sn-glycero-3-phosphoserine. Phosphatidylserine + H2O <=> 2-Acyl-sn-glycero-3-phosphoserine + Fatty acid (R04034, EC 3.1.1.111, 3.1.1.32). Catalysed by phosphatidylserine sn-1 acylhydrolase: PLA1A (132424712); HRAS-like suppressor 3: 132430009.
  2-Acyl-sn-glycero-3-phosphocholine => sn-Glycero-3-phosphocholine. 2-Acyl-sn-glycero-3-phosphocholine + H2O <=> sn-Glycero-3-phosphocholine + Fatty acid (R02747, EC 3.1.1.5). Catalysed by lysophospholipase II: LYPLA2 (132414871); phospholipase B1, membrane-associated: PLB1; lysophospholipid hydrolase: PNPLA6, PNPLA7.
  Phosphatidylethanolamine => Phosphatidate. Phosphatidylethanolamine + H2O <=> Ethanolamine + Phosphatidate (R02051, EC 3.1.4.4). Catalysed by phospholipase D1/2: PLD2, PLD1; phospholipase D3/4: PLD3, PLD4.
  Phosphatidylethanolamine => Ethanolamine phosphate + 1,2-Diacyl-sn-glycerol. Phosphatidylethanolamine + H2O <=> 1,2-Diacyl-sn-glycerol + Ethanolamine phosphate (R02052, EC 3.1.4.62). Catalysed by sphingomyelin synthase / ceramide phosphoethanolamine synthase / phosphatidylethanolamine phospholipase C: SGMS2 (132426098), SGMS1 (132439837); ceramide phosphoethanolamine synthase / phosphatidylethanolamine phospholipase C: SAMD8 (132439910).
  Ethanolamine phosphate => Acetaldehyde. Ethanolamine phosphate + H2O <=> Acetaldehyde + Ammonia + Orthophosphate (R00748, EC 4.2.3.2). Catalysed by ethanolamine-phosphate phospho-lyase: ETNPPL (132426102).
  Ethanolamine phosphate => Ethanolamine. Ethanolamine phosphate + H2O <=> Ethanolamine + Orthophosphate (R06870, EC 3.1.3.75). Catalysed by phosphoethanolamine/phosphocholine phosphatase: PHOSPHO1.
  Phosphatidylethanolamine => 1-Acyl-sn-glycero-3-phosphoethanolamine. Phosphatidylethanolamine + H2O <=> 1-Acyl-sn-glycero-3-phosphoethanolamine + Fatty acid (R02053, EC 3.1.1.4). Catalysed by secretory phospholipase A2: PLA2G5, 132413269, PLA2G12A, 132427932, PLA2G2F, PLA2G1B, PLA2G3, 132437674, PLA2G12B; phospholipase B1, membrane-associated: PLB1; cytosolic phospholipase A2: PLA2G4E, PLA2G4D, PLA2G4F, PLA2G4B, PLA2G4A; calcium-independent phospholipase A2: PLA2G6; HRAS-like suppressor 3: 132430009.
  1-Acyl-sn-glycero-3-phosphoethanolamine => sn-Glycero-3-phosphoethanolamine. 1-Acyl-sn-glycero-3-phosphoethanolamine + H2O <=> Fatty acid + sn-Glycero-3-phosphoethanolamine (R03416, EC 3.1.1.5). Catalysed by lysophospholipase I: 132413765; phospholipase B1, membrane-associated: PLB1; lysophospholipid hydrolase: PNPLA6, PNPLA7.
  sn-Glycero-3-phosphoethanolamine => Ethanolamine + sn-Glycerol 3-phosphate. sn-Glycero-3-phosphoethanolamine + H2O <=> Ethanolamine + sn-Glycerol 3-phosphate (R01470, EC 3.1.4.2). Catalysed by glycerophosphocholine phosphodiesterase GPCPD1: GPCPD1; glycerophosphocholine phosphodiesterase: GDPD5.
  1-Acyl-sn-glycero-3-phosphoethanolamine => Phosphatidylethanolamine. Phosphatidylethanolamine + CoA <=> 1-Acyl-sn-glycero-3-phosphoethanolamine + Acyl-CoA (R04480, EC 2.3.1.23). Catalysed by lysophospholipid acyltransferase: LPCAT4; lysophospholipid acyltransferase 5: LPCAT3; lysophospholipid acyltransferase 1/2: MBOAT1, MBOAT2.
  Phosphatidylethanolamine => 2-Acyl-sn-glycero-3-phosphoethanolamine. Phosphatidylethanolamine + H2O <=> 2-Acyl-sn-glycero-3-phosphoethanolamine + Fatty acid (R02054, EC 3.1.1.32). Catalysed by HRAS-like suppressor 3: 132430009.
  2-Acyl-sn-glycero-3-phosphoethanolamine => sn-Glycero-3-phosphoethanolamine. 2-Acyl-sn-glycero-3-phosphoethanolamine + H2O <=> Fatty acid + sn-Glycero-3-phosphoethanolamine (R03417, EC 3.1.1.5). Catalysed by lysophospholipase II: LYPLA2; phospholipase B1, membrane-associated: PLB1; lysophospholipid hydrolase: PNPLA6, PNPLA7.
  Phosphatidylethanolamine => Phosphatidylserine. Phosphatidylethanolamine + L-Serine <=> Phosphatidylserine + Ethanolamine (R07376, EC 2.7.8.29). Catalysed by phosphatidylserine synthase 2: PTDSS2 (132430207).
  CDP-diacylglycerol => Phosphatidylglycerophosphate. CDP-diacylglycerol + sn-Glycerol 3-phosphate <=> CMP + Phosphatidylglycerophosphate (R01801, EC 2.7.8.5). Catalysed by CDP-diacylglycerol---glycerol-3-phosphate 3-phosphatidyltransferase: PGS1 (132414726).
  CDP-diacylglycerol + Phosphatidylglycerol => Cardiolipin. Phosphatidylglycerol + CDP-diacylglycerol <=> Cardiolipin + CMP (R02030, EC 2.7.8.41). Catalysed by cardiolipin synthase (CMP-forming): CRLS1 (132437784).
  Monolysocardiolipin => Cardiolipin. Acyl-CoA + Monolysocardiolipin <=> CoA + Cardiolipin (R09037, EC 2.3.1.-). Catalysed by monolysocardiolipin acyltransferase: TAFAZZIN (132418433); lysocardiolipin and lysophospholipid acyltransferase: LCLAT1.
  CDP-diacylglycerol => 1-Phosphatidyl-D-myo-inositol. CDP-diacylglycerol + myo-Inositol <=> CMP + 1-Phosphatidyl-D-myo-inositol (R01802, EC 2.7.8.11). Catalysed by CDP-diacylglycerol--inositol 3-phosphatidyltransferase: CDIPT (132438140).
  1-Acylglycerophosphoinositol => 1-Phosphatidyl-D-myo-inositol. Acyl-CoA + 1-Acylglycerophosphoinositol <=> CoA + 1-Phosphatidyl-D-myo-inositol (R09034, EC 2.3.1.-). Catalysed by lysocardiolipin and lysophospholipid acyltransferase: LCLAT1; lysophospholipid acyltransferase 7: MBOAT7 (132416677); lysophosphatidic acid acyltransferase / lysophosphatidylinositol acyltransferase: AGPAT3.
  1-Acyl-sn-glycero-3-phosphoserine => Phosphatidylserine. Acyl-CoA + 1-Acyl-sn-glycero-3-phosphoserine <=> CoA + Phosphatidylserine (R09035, EC 2.3.1.-). Catalysed by lysophospholipid acyltransferase: LPCAT4; lysophospholipid acyltransferase 5: LPCAT3; lysophospholipid acyltransferase 1/2: MBOAT1, MBOAT2.
  1-Acyl-sn-glycero-3-phosphoglycerol => Phosphatidylglycerol. Acyl-CoA + 1-Acyl-sn-glycero-3-phosphoglycerol <=> CoA + Phosphatidylglycerol (R09036, EC 2.3.1.-). Catalysed by lysophosphatidylcholine acyltransferase / lyso-PAF acetyltransferase: LPCAT2, 132422020, LPCAT1; lysophospholipid acyltransferase: LPCAT4; lysocardiolipin and lysophospholipid acyltransferase: LCLAT1; lysophosphatidylglycerol acyltransferase 1: LPGAT1 (132413227).

Modules complete in this genome
  Phosphatidylcholine (PC) biosynthesis, choline => PC (M00090)
  Phosphatidylcholine (PC) biosynthesis, PE => PC (M00091)
  Phosphatidylethanolamine (PE) biosynthesis, ethanolamine => PE (M00092)
